One subsystem of AGORA2 Clostridium bolteae WAL 14578, a genome-scale metabolic model of Clostridium bolteae WAL 14578, version 2.01: 3 reactions and 2 genes.

reaction | equation | compartment | EC | gene rule | PMID
Aminobutyraldehyde Dehydrogenase | 4-Aminobutanal + Water + Nicotinamide adenine dinucleotide → 4-Aminobutanoate + 2 proton + Nicotinamide adenine dinucleotide - reduced | cytosol | 1.2.1.-, 1.2.1.19, 1.2.1.3 | HMPREF9472_RS27860 or HMPREF9472_RS19325 | -
4-Aminobutyraldehyde:nad[c]+ oxidoreductase | 4-Aminobutanal + Water + Nicotinamide adenine dinucleotide phosphate ⇌ 4-Aminobutanoate + 2 proton + Nicotinamide adenine dinucleotide phosphate - reduced | cytosol | 1.2.1.3 | HMPREF9472_RS27860 or HMPREF9472_RS19325 | -
Beta-Aminopropion Aldehyde:NAD+ Oxidoreductase | beta-Aminopropion aldehyde + Water + Nicotinamide adenine dinucleotide → beta-alanine + 2 proton + Nicotinamide adenine dinucleotide - reduced | cytosol | - | HMPREF9472_RS19325 or HMPREF9472_RS27860 | -

Genes: HMPREF9472_RS27860, HMPREF9472_RS19325

Subsystem: Beta-alanine metabolism